Protein homeostasis > autophagy > phagophore expansion > ATG8-binding cargo receptor activities > cargo receptor protein (NBR1)
Sorghum bicolor, MapMan bin assignment (PLAZA 5.0)

Identifier: 19.3.3.1.2
Parent bin: Protein homeostasis > autophagy > phagophore expansion > ATG8-binding cargo receptor activities

Genes assigned to this bin (2):
- LOC8070589 (protein NBR1 homolog)
- LOC8073586 (protein NBR1 homolog)
